# Drug metabolism - cytochrome P450 - Galendromus occidentalis (western predatory mite)
KEGG pathway goe00982
Organism: Galendromus occidentalis (western predatory mite) (Eukaryotes > Animals > other Arthropods > Chelicerates)
Derived from the reference map by orthology, which does not show that the pathway is active here.
Class: Metabolism > Xenobiotics biodegradation and metabolism

Reactions:
- Tamoxifen (INN) => Tamoxifen N-oxide. Tamoxifen + Oxygen + NADPH + H+ <=> Tamoxifen N-oxide + NADP+ + H2O (R08266, EC 1.14.13.8). Catalysed by dimethylaniline monooxygenase (N-oxide forming) / hypotaurine monooxygenase: 100898291, 100899080.
- Aldophosphamide => 4-Glutathionyl cyclophosphamide. Aldophosphamide + Glutathione <=> 4-Glutathionyl cyclophosphamide + H2O (R08280, EC 2.5.1.18). Catalysed by glutathione S-transferase: 100897557, 100898969, 100900328, 100900681, 100900789, 100900937, 100902787, 100904919, 100904965, 100907019, 100907056; prostaglandin-H2 D-isomerase / glutathione transferase: 100906270; glutathione S-transferase kappa 1: 100899773, 100907064.
- Aldophosphamide => Alcophosphamide. Aldophosphamide + NADH + H+ <=> Alcophosphamide + NAD+ (R08281, EC 1.1.1.1). Catalysed by S-(hydroxymethyl)glutathione dehydrogenase / alcohol dehydrogenase: Fdh (100905964).
- Aldophosphamide => Carboxyphosphamide. Aldophosphamide + NAD+ + H2O <=> Carboxyphosphamide + NADH + H+ (R08282, EC 1.2.1.5). Catalysed by aldehyde dehydrogenase (NAD(P)+): 100898277, 100906894, 100907329.
- Aldophosphamide => Carboxyphosphamide. Aldophosphamide + NADP+ + H2O <=> Carboxyphosphamide + NADPH + H+ (R08283, EC 1.2.1.5). Catalysed by aldehyde dehydrogenase (NAD(P)+): 100898277, 100906894, 100907329.
- 2-Phenyl-1,3-propanediol monocarbamate => 3-Carbamoyl-2-phenylpropionaldehyde. 2-Phenyl-1,3-propanediol monocarbamate + NAD+ <=> 3-Carbamoyl-2-phenylpropionaldehyde + NADH + H+ (R08306, EC 1.1.1.1). Catalysed by S-(hydroxymethyl)glutathione dehydrogenase / alcohol dehydrogenase: Fdh.
- 3-Carbamoyl-2-phenylpropionaldehyde => 3-Carbamoyl-2-phenylpropionic acid. 3-Carbamoyl-2-phenylpropionaldehyde + NAD+ + H2O <=> 3-Carbamoyl-2-phenylpropionic acid + NADH + H+ (R08307, EC 1.2.1.5). Catalysed by aldehyde dehydrogenase (NAD(P)+): 100898277, 100906894, 100907329.
- 4-Hydroxy-5-phenyltetrahydro-1,3-oxazin-2-one => 5-Phenyl-1,3-oxazinane-2,4-dione. 4-Hydroxy-5-phenyltetrahydro-1,3-oxazin-2-one + NAD+ <=> 5-Phenyl-1,3-oxazinane-2,4-dione + NADH + H+ (R08310, EC 1.1.1.1). Catalysed by S-(hydroxymethyl)glutathione dehydrogenase / alcohol dehydrogenase: Fdh.
- Didemethylcitalopram => Citalopram aldehyde. Didemethylcitalopram + H2O + Oxygen <=> Citalopram aldehyde + Ammonia + Hydrogen peroxide (R08348, EC 1.4.3.4). Catalysed by monoamine oxidase: 100905224.
- Demethylcitalopram => Citalopram aldehyde. Demethylcitalopram + Oxygen + H2O <=> Citalopram aldehyde + Methylamine + Hydrogen peroxide (R08347, EC 1.4.3.4). Catalysed by monoamine oxidase: 100905224.
- Citalopram (USP/INN) => Citalopram aldehyde. Citalopram + Oxygen + H2O <=> Citalopram aldehyde + Dimethylamine + Hydrogen peroxide (R08346, EC 1.4.3.4). Catalysed by monoamine oxidase: 100905224.
